Polypeptide chain elongation in Mycoplasma leachii PG50

Class: Protein biosynthesis. Proteins placed by automatic annotation (unreviewed entries).

Other members. Genes: efp (MSB_A0534, E4PUE2)
